Regulation of seed size

Organism: Corchorus olitorius
Source: Plant Reactome R-COL-9035605

Inferred computationally, by protein orthology, from the curated rice pathway; names of forms and residue numbers follow that pathway's proteins.

Parent pathway: Seed development
Contains the pathways:
- Brassinosteroid signaling
- Auxin signalling

Steps (the source gives no order):

Step 1. Localization of SPL14
Homologues of IPA1 (SPL14) [cytosol] => Homologues of IPA1 (SPL14) [nucleoplasm]
Where:
  Homologues of IPA1 (SPL14) = any of A0A1R3GAS4, A0A1R3HP24, A0A1R3IBK5

Step 2. Localization of SPL16
A0A1R3IZW3 [cytosol] => A0A1R3IZW3 [nucleoplasm]

Step 3. Localization of GRF6
Homologues of GRF6 [cytosol] => Homologues of GRF6 [nucleoplasm]
Where:
  Homologues of GRF6 = any of A0A1R3K3T8, A0A1R3HKC9

Members (sub-pathways included) (66): A0A1R3G2P1, A0A1R3GA69, A0A1R3GAS4, A0A1R3GC21, A0A1R3GI29, A0A1R3GIH8, A0A1R3GJC5, A0A1R3GJV8, A0A1R3H1S6, A0A1R3H1T5, A0A1R3H452, A0A1R3H460, A0A1R3H4J8, A0A1R3H559, A0A1R3H5I2, A0A1R3H638, A0A1R3H870, A0A1R3H8G5, A0A1R3HB75, A0A1R3HCP2, A0A1R3HEW2, A0A1R3HHS1, A0A1R3HKC9, A0A1R3HP24, A0A1R3HTB6, A0A1R3HW91, A0A1R3HXI9, A0A1R3HYI9, A0A1R3HYJ8, A0A1R3I360, A0A1R3IBK5, A0A1R3IFQ1, A0A1R3II93, A0A1R3IIY1, A0A1R3ILR7, A0A1R3INU6, A0A1R3ISJ4, A0A1R3IUW2, A0A1R3IVH9, A0A1R3IVR3, A0A1R3IZW3, A0A1R3J1G8, A0A1R3J7L7, A0A1R3J9L5, A0A1R3JAZ5, A0A1R3JCF0, A0A1R3JD68, A0A1R3JL83, A0A1R3JN78, A0A1R3JX16, A0A1R3K118, A0A1R3K2X7, A0A1R3K3N6, A0A1R3K3T8, A0A1R3K5E0, A0A1R3K7F6, A0A1R3KDK8, A0A1R3KHR9, A0A1R3KIW6, A0A1R3KMU7, A0A1R3KN62, A0A1R3KP39, A0A1R3KRG4, A0A1R3KRU4, A0A1R3KWI8, A0A1R3KYA9